Glycerol degradation via glycerol kinase pathway in Komagataeibacter rhaeticus

Class: Polyol metabolism. Proteins placed by automatic annotation (unreviewed entries).

Sub-pathway: sn-glycerol 3-phosphate from glycerol
Step 1 of 1: glycerol kinase (EC 2.7.1.30). Genes: glpK (GWK63_05795, A0A181C9E8), glpK (GWK63_06200, A0A181C9Q8)
  glycerol + ATP = sn-glycerol 3-phosphate + ADP + H(+) [RHEA:21644]
